Glycine, serine and threonine metabolism in Halobacillus karajensis DSM 14948
Subsystem of EMBL GEMs Halobacillus karajensis DSM 14948, a genome-scale metabolic model of Halobacillus karajensis DSM 14948. It holds 4 reactions and 5 genes.
The model file names no subsystems; reactions are grouped by the subsystem or pathway that their identifiers have in BiGG, VMH, KEGG or MetaCyc, so a group may be only a fragment of its pathway.

- Betaine aldehyde + H2O + Nicotinamide adenine dinucleotide → Glycine betaine + 2 H+ + Nicotinamide adenine dinucleotide - reduced in the cytosol. Betaine-aldehyde dehydrogenase (EC 1.2.1.8), encoded by WP_035507619.1 or WP_035508771.1 or WP_074735299.1.
- Glycine betaine + L-Homocysteine → L-Methionine + N,N-Dimethylglycine in the cytosol. Betaine-homocysteine S-methyltransferase (EC 2.1.1.5), no gene assigned.
- Flavin adenine dinucleotide oxidized + H2O + N,N-Dimethylglycine ⇌ Flavin adenine dinucleotide reduced + Formaldehyde + Sarcosine in the cytosol. DMGDH, no gene assigned.
- Glycine + H+ + Lipoylprotein → CO2 + S Aminomethyldihydrolipoylprotein in the cytosol. Glycine-cleavage complex (EC 1.4.4.2), encoded by WP_035509070.1 and WP_074733492.1.